EMBL GEMs Collinsella bouchesdurhonensis Marseille P3296: Cysteine Metabolism
Organism: Collinsella bouchesdurhonensis Marseille P3296
6 reactions and 6 genes.
The model file names no subsystems; reactions are grouped by the subsystem or pathway that their identifiers have in BiGG, VMH, KEGG or MetaCyc, so a group may be only a fragment of its pathway.

reaction | equation | compartment | EC | gene rule | PMID
Alanyl aminopeptidase (cys-gly) | Cys-Gly + H2O -> L-Cysteine + Glycine | cytosol | 3.4.13.18 | BQ9843_RS03200 | -
Cysteine desulfurase | L-Cysteine -> L-Alanine + Sulfur | cytosol | - | BQ9843_RS03200 | -
Cysteine transaminase | 2-Oxoglutarate + L-Cysteine <-> L-Glutamate + Mercaptopyruvate | cytosol | 2.6.1.3 | BQ9843_RS02370 | -
Sulfate adenyltransferase | ATP + GTP + H2O + Sulfate -> Adenosine 5'-phosphosulfate + GDP + Phosphate + Diphosphate | cytosol | 2.7.7.4 | tuf | -
Serine O-acetyltransferase | Acetyl-CoA + L-Serine <-> O-Acetyl-L-serine + CoA | cytosol | 2.3.1.30 | cysE | -
Cysteine synthase | O-Acetyl-L-serine + Hydrogen sulfide -> Acetate + L-Cysteine + H+ | cytosol | 2.5.1.65 | BQ9843_RS04425 or cysK | -